Alternate Carbon Metabolism in Novosphingobium pentaromativorans US6 1
Subsystem of EMBL GEMs Novosphingobium pentaromativorans US6 1, a genome-scale metabolic model of Novosphingobium pentaromativorans US6 1. It holds 80 reactions and 81 genes.
The model file names no subsystems; reactions are grouped by the subsystem or pathway that their identifiers have in BiGG, VMH, KEGG or MetaCyc, so a group may be only a fragment of its pathway.

- H2O + 2-Hydroxyhepta-2-4-dienedioate -> 2,4-Dihydroxyhept-2-enedioate in the cytosol. 2hh24dd hydratase, encoded by WP_007014730.1 or WP_038576934.1.
- 2,4-Dihydroxyhept-2-enedioate -> Pyruvate + Succinic semialdehyde in the cytosol. 2,4-dihydroxyhept-2-ene-1,7-dioic acid aldolase (EC 4.1.2.52), encoded by WP_007015354.1.
- Methylisocitrate <-> Pyruvate + Succinate in the cytosol. Methylisocitrate lyase (EC 4.1.3.30), encoded by WP_007013187.1.
- Propanoyl-CoA + Succinate -> Propionate (n-C3:0) + Succinyl-CoA in the cytosol. Propanoyl-CoA: succinate CoA-transferase (EC 2.8.3.1), encoded by WP_007011001.1.
- ATP + CoA + Propionate (n-C3:0) -> ADP + Phosphate + Propanoyl-CoA in the cytosol. Acetate-CoA ligase (ADP-forming) (EC 6.2.1.13), encoded by WP_007015242.1.
- H2O + Oxaloacetate + Propanoyl-CoA -> 2-Methylcitrate + CoA + H+ in the cytosol. 2-methylcitrate synthase (EC 2.3.3.5), no gene assigned.
- 2-Methylcitrate -> Cis-2-Methylaconitate + H2O in the cytosol. 2-methylcitrate dehydratase (EC 4.2.1.79), no gene assigned.
- Cis-2-Methylaconitate + H2O <-> Methylisocitrate in the cytosol. 2-methylisocitrate dehydratase (EC 4.2.1.99), encoded by WP_007012914.1 or WP_007013694.1.
- Phosphate + Propanoyl-CoA -> CoA + Propanoyl phosphate in the cytosol. Phosphate acetyltransferase (EC 2.3.1.8), no gene assigned.
- ADP + Propanoyl phosphate <-> ATP + Propionate (n-C3:0) in the cytosol. Propionate kinase (EC 2.7.2.15), encoded by WP_007015396.1 or WP_038576232.1.
- Succinyl-CoA -> (S)-Methylmalonyl-CoA in the cytosol. Methylmalonyl-CoA mutase, encoded by WP_007014859.1.
- H+ + (S)-Methylmalonyl-CoA -> CO2 + Propanoyl-CoA in the cytosol. Methylmalonyl-CoA decarboxylase (EC 4.1.1.9), no gene assigned.
- (R)-Methylmalonyl-CoA <-> (S)-Methylmalonyl-CoA in the cytosol. Methylmalonyl-CoA epimerase (EC 5.1.99.1), encoded by WP_007014858.1.
- Succinyl-CoA -> (R)-Methylmalonyl-CoA in the cytosol. Methylmalonyl-CoA mutase (EC 5.4.99.2), encoded by WP_007014859.1.
- 3-(3-hydroxy-phenyl)propionate + H+ + NADH + O2 -> 3-(2,3-Dihydroxyphenyl)propanoate + H2O + NAD+ in the cytosol. 3-(3-hydroxy-phenyl)propionate hydroxylase (EC 1.14.13.127), encoded by WP_039857764.1.
- 3-(2,3-Dihydroxyphenyl)propanoate + O2 -> H+ + 2-Hydroxy-6-oxonona-2,4-diene-1,9-dioate in the cytosol. 2,3-dihydroxypheylpropionate 1,2-dioxygenase (EC 1.13.11.16), no gene assigned.
- H2O + 2-Hydroxy-6-oxonona-2,4-diene-1,9-dioate -> H+ + 2-Oxopent-4-enoate + Succinate in the cytosol. 2-hydroxy-6-ketonona-2,4-dienedioic acid hydrolase (EC 3.7.1.14), encoded by WP_007011129.1.
- H2O + 2-Oxopent-4-enoate -> 4-Hydroxy-2-oxopentanoate in the cytosol. 2-oxopent-4-enoate hydratase (EC 4.2.1.80), encoded by WP_007015982.1 or WP_038576934.1 or WP_039857734.1.
- 4-Hydroxy-2-oxopentanoate -> Acetaldehyde + Pyruvate in the cytosol. 4-hydroxy-2-oxopentanoate aldolase (EC 4.1.3.39), encoded by WP_007015984.1.
- Acetaldehyde + H2O + NAD+ -> Acetate + 2 H+ + NADH in the cytosol. Aldehyde dehydrogenase (acetaldehyde, NAD) (EC 1.2.1.5), encoded by WP_007012504.1 or WP_007012994.1 or WP_007014056.1 or WP_007015342.1 or WP_007015988.1.
- Acetaldehyde + H2O + NADP+ -> Acetate + 2 H+ + NADPH in the cytosol. Aldehyde dehydrogenase (acetaldehyde, NADP) (EC 1.2.1.5), encoded by WP_007012388.1 or WP_007015988.1.
- 5-Dehydro-D-gluconate + H+ + NADPH <-> D-Gluconate + NADP+ in the cytosol. 5-dehydro-D-gluconate reductase (EC 1.1.1.69), encoded by WP_007014395.1 or WP_081474058.1.
- N-acetylmuramate 6-phosphate + H2O -> N-Acetyl-D-glucosamine 6-phosphate + D-Lactate in the cytosol. N-acetylmuramate 6-phosphate hydrolase (EC 4.2.1.126), no gene assigned.
- N-Acetyl-D-glucosamine 6-phosphate + H2O -> Acetate + D-Glucosamine 6-phosphate in the cytosol. N-acetylglucosamine-6-phosphate deacetylase (EC 3.5.1.25), encoded by WP_038575979.1.
- D-Glyceraldehyde + H+ + NADH <-> Glycerol + NAD+ in the cytosol. Alcohol dehydrogenase (glycerol) (EC 1.1.1.72), encoded by WP_007013522.1.
- Glycerol + NAD+ -> Dihydroxyacetone + H+ + NADH in the cytosol. Glycerol dehydrogenase (EC 1.1.1.6), encoded by WP_081976344.1.
- ATP + Glycerol -> ADP + Glycerol 3-phosphate + H+ in the cytosol. Glycerol kinase (EC 2.7.1.30), encoded by WP_007014618.1.
- Glycerol 3-phosphate + NADP+ <-> Dihydroxyacetone phosphate + H+ + NADPH in the cytosol. Glycerol-3-phosphate dehydrogenase (NADP) (EC 1.1.1.94), encoded by WP_007012282.1.
- L-Rhamnulose 1-phosphate <-> Dihydroxyacetone phosphate + L-Lactaldehyde in the cytosol. Rhamnulose-1-phosphate aldolase (EC 4.1.2.19), no gene assigned.
- H2O + L-Lactaldehyde + NAD+ -> 2 H+ + L-Lactate + NADH in the cytosol. Lactaldehyde dehydrogenase (EC 1.2.1.22), encoded by WP_007012388.1 or WP_007012504.1 or WP_007012994.1 or WP_007013522.1 or WP_007014702.1 or WP_007015988.1.
- H2O + NAD+ + Phenylacetaldehyde <-> 2 H+ + NADH + Phenylacetic acid in the cytosol. Aldehyde dehydrogenase (phenylacetaldehyde, NAD) (EC 1.2.1.5), encoded by WP_007012388.1 or WP_007014414.1.
- ATP + CoA + Phenylacetic acid -> AMP + Phenylacetyl-CoA + Diphosphate in the cytosol. Phenylacetate-CoA ligase (EC 6.2.1.30), encoded by WP_007014717.1.
- H+ + NADPH + O2 + Phenylacetyl-CoA -> H2O + NADP+ + Ring 1,2-epoxyphenylacetyl-CoA in the cytosol. Ring 1,2-phenylacetyl-CoA epoxidase (NADPH), no gene assigned.
- Ring 1,2-epoxyphenylacetyl-CoA <-> 2-oxepin-2(3H)-ylideneacetyl-CoA in the cytosol. Ring 1,2-epoxyphenylacetyl-CoA isomerase (oxepin-CoA forming), encoded by WP_007014715.1.
- 2-oxepin-2(3H)-ylideneacetyl-CoA + 2 H2O + NADP+ -> 3-oxo-5,6-dehydrosuberyl-CoA + 2 H+ + NADPH in the cytosol. Oxepin-CoA hydrolase/ 3-oxo-5,6-dehydrosuberyl-CoA semialdehyde dehydrogenase (NADP+), encoded by WP_007014716.1.
- 3-oxo-5,6-dehydrosuberyl-CoA + CoA -> 2,3-dehydroadipyl-CoA + Acetyl-CoA in the cytosol. 3-oxo-5,6-dehydrosuberyl-CoA thiolase (EC 2.3.1.223), encoded by WP_007014715.1 and WP_039858233.1.
- 2,3-dehydroadipyl-CoA + H2O <-> (3S)-3-Hydroxyadipyl-CoA in the cytosol. 2,3-dehydroadipyl-CoA hydratase (EC 4.2.1.17), encoded by WP_039858146.1.
- (3S)-3-Hydroxyadipyl-CoA + NAD+ <-> H+ + NADH + 3-Oxoadipyl-CoA in the cytosol. 3-hydroxyadipyl-CoA dehydrogenase (NAD+) (EC 1.1.1.35), encoded by WP_007011416.1.
- H2O + NADP+ + Propanal -> 2 H+ + NADPH + Propionate (n-C3:0) in the cytosol. Aldehyde dehydrogenase (propanal, NADP), encoded by WP_007015988.1.
- Butanal + H2O + NAD+ -> Butyrate (n-C4:0) + 2 H+ + NADH in the cytosol. Aldehyde dehydrogenase (butanal, NAD), encoded by WP_007012504.1.
- Allantoate + 2 H+ + 2 H2O -> CO2 + 2 Ammonium + (-)-Ureidoglycolate in the cytosol. Allantoate amidohydrolase (EC 3.5.3.9), encoded by WP_007013736.1.
- D Arabinose <-> D-Ribulose in the cytosol. L-fucose isomerase (EC 5.3.1.3), encoded by WP_038577470.1.
- H2O + Cyclic diguanosine monophosphate -> H+ + 5-Phosphoguanylyl(3->5)guanosine in the cytosol. 3,5-cyclic-nucleotide phosphodiesterase, encoded by WP_007011143.1 or WP_007013556.1 or WP_007014505.1 or WP_007015227.1 or WP_052117987.1 or WP_052117994.1.
- Formyl-CoA + Oxalate <-> Formate + Oxalyl-CoA in the cytosol. Formyl-CoA Transferase (EC 2.8.3.16), encoded by WP_007013180.1 or WP_038575814.1.
- ATP + D-Fructose 1-phosphate -> ADP + D-Fructose 1,6-bisphosphate + H+ in the cytosol. Fructose-1-phosphate kinase (EC 2.7.1.56), encoded by WP_007014265.1.
- D-Galactarate -> 5-Dehydro-4-deoxy-D-glucarate + H2O in the cytosol. Galactarate dehydratase (EC 4.2.1.42), no gene assigned.
- 5-Dehydro-4-deoxy-D-glucarate -> 2-Hydroxy-3-oxopropanoate + Pyruvate in the cytosol. 5-dehydro-4-deoxyglucarate aldolase (EC 4.1.2.20), encoded by WP_007013228.1.
- 2-Hydroxy-3-oxopropanoate + H+ + NADH <-> (R)-Glycerate + NAD+ in the cytosol. Tartronate semialdehyde reductase (EC 1.1.1.60), encoded by WP_007013112.1.
- H+ + Hydroxypyruvate + NADH -> (R)-Glycerate + NAD+ in the cytosol. Hydroxypyruvate reductase (NADH) (EC 1.1.1.81), encoded by WP_007015091.1 or WP_038576396.1 or WP_039857731.1.
- H+ + Hydroxypyruvate + NADPH -> (R)-Glycerate + NADP+ in the cytosol. Hydroxypyruvate reductase (NADPH) (EC 1.1.1.81), encoded by WP_039857731.1.
- H2O + Lactose -> D-Galactose + D-Glucose in the cytosol. B-galactosidase (EC 3.2.1.23), encoded by WP_081473892.1.
- ATP + D-Galactose <-> ADP + Alpha-D-Galactose 1-phosphate + H+ in the cytosol. Galactokinase (EC 2.7.1.6), no gene assigned.
- H2O + Lactose -> D-Galactose + D-Glucose in the periplasm. B-galactosidase (EC 3.2.1.23), encoded by WP_081473892.1 or WP_081474030.1.
- D-Malate + NAD+ -> CO2 + NADH + Pyruvate in the cytosol. Malate decarboxylating oxidoreductase (decarboxylating) (EC 1.1.1.83), encoded by WP_007014173.1 or WP_007016015.1.
- H2O + Maltoheptaose -> D-Glucose + Maltohexaose in the cytosol. Maltodextrin glucosidase (maltoheptaose) (EC 3.2.1.20), encoded by WP_007011280.1 or WP_039858129.1.
- H2O + Maltohexaose -> D-Glucose + Maltopentaose in the cytosol. Maltodextrin glucosidase (maltohexaose) (EC 3.2.1.20), encoded by WP_007011280.1 or WP_039858129.1.
- H2O + Maltopentaose -> D-Glucose + Maltotetraose in the cytosol. Maltodextrin glucosidase (maltopentaose) (EC 3.2.1.74), encoded by WP_007011280.1 or WP_039858129.1.
- H2O + Maltotetraose -> D-Glucose + Maltotriose in the cytosol. Maltodextrin glucosidase (maltotetraose), encoded by WP_007011280.1 or WP_039858129.1.
- H2O + Maltotriose -> D-Glucose + Maltose in the cytosol. Maltodextrin glucosidase (maltotriose) (EC 3.2.1.20), encoded by WP_007011280.1 or WP_039858129.1.
- 2-Phosphoglycolate + H2O -> Glycolate + Phosphate in the cytosol. Phosphoglycolate phosphatase (EC 3.1.3.18), encoded by WP_007011292.1.
- D-Mannose 1-phosphate <-> D-Mannose 6-phosphate in the cytosol. Phosphomannomutase (EC 5.4.2.8), encoded by WP_007012823.1 or WP_007015386.1.
- D-Mannose 6-phosphate <-> D-Fructose 6-phosphate in the cytosol. Mannose-6-phosphate isomerase (EC 5.3.1.8), encoded by WP_007011733.1.
- Alpha-D-Ribose 1-phosphate <-> Alpha-D-Ribose 5-phosphate in the cytosol. Phosphopentomutase (EC 5.4.2, 5.4.2.2, 5.4.2.7), encoded by WP_007013940.1.
- ATP + D-Ribose -> ADP + H+ + Alpha-D-Ribose 5-phosphate in the cytosol. Ribokinase (EC 2.7.1.15), encoded by WP_052117848.1.
- L-Rhamnose <-> L-Rhamnulose in the cytosol. L-rhamnose isomerase (EC 5.3.1.14), encoded by WP_007014547.1.
- ATP + L-Rhamnulose -> ADP + H+ + L-Rhamnulose 1-phosphate in the cytosol. Rhamnulokinase (EC 2.7.1.5), no gene assigned.
- H2O + Sucrose -> D-Fructose + D-Glucose in the cytosol. Sucrose hydrolyzing enzyme (EC 3.2.1.48), encoded by WP_007011280.1.
- ATP + D-Fructose -> ADP + D-Fructose 6-phosphate + H+ in the cytosol. Hexokinase (D-fructose:ATP) (EC 2.7.1.4), encoded by WP_007012561.1 or WP_007015143.1.
- 2-Oxoglutarate + O2 + Taurine -> Aminoacetaldehyde + CO2 + H+ + Sulfite + Succinate in the cytosol. Taurine dioxygenase (EC 1.14.11.17), encoded by WP_007013628.1.
- H2O + Trehalose -> 2 D-Glucose in the periplasm. Alpha,alpha-trehalase (periplasm) (EC 3.2.1.28), encoded by WP_007014664.1.
- UDPglucose <-> UDPgalactose in the cytosol. UDPglucose 4-epimerase (EC 5.1.3.2), encoded by WP_007011519.1 or WP_007011998.1 or WP_007012007.1 or WP_007012015.1 or WP_007012046.1 or WP_007015822.1 or WP_038575668.1 or WP_052118060.1.
- 4-Methyl-2-oxopentanoate + CoA + Ferredoxin (oxidized form 4:2) <-> CO2 + H+ + Isovaleryl-CoA + Ferredoxin (reduced form 4:2) in the cytosol. 4-methyl-2-oxopentaoate dehydrogenase (ferredoxin), no gene assigned.
- Gamma-glutamyl-gamma-butyraldehyde + H2O + NADP+ <-> Gamma-glutamyl-gamma aminobutyric acid + 2 H+ + NADPH in the cytosol. Gamma-glutamyl-gamma aminobutyric acid dehydrogenase (EC 1.2.1.-), encoded by WP_007012994.1.
- Gamma-glutamyl-gamma aminobutyric acid + H2O -> 4-Aminobutanoate + L-Glutamate in the cytosol. Gamma-glutamyl-gamma-aminobutyric acid hydrolase (EC 3.5.1.94), no gene assigned.
- ATP + L-Glutamate + Putrescine -> ADP + Gamma-glutamyl-putrescine + H+ + Phosphate in the cytosol. Gamma glutamyl putrescine synthase (EC 6.3.1.11), no gene assigned.
- Gamma-glutamyl-putrescine + H2O + O2 -> Gamma-glutamyl-gamma-butyraldehyde + Hydrogen peroxide + Ammonium in the cytosol. Gamma glutamyl putrescine oxidase, encoded by WP_007014165.1.
- H2O + Alpha,alpha'-Trehalose 6-phosphate -> D-Glucose 6-phosphate + D-Glucose in the cytosol. Trehalose-6-phosphate hydrolase (EC 3.2.1.93), encoded by WP_007011280.1.
- D-Glucose 6-phosphate + UDPglucose -> H+ + Alpha,alpha'-Trehalose 6-phosphate + UDP in the cytosol. Alpha,alpha-trehalose-phosphate synthase (UDP-forming) (EC 2.4.1.15), encoded by WP_007011995.1.
- H2O + Alpha,alpha'-Trehalose 6-phosphate -> Phosphate + Trehalose in the cytosol. Trehalose-phosphatase (EC 3.1.3.12), encoded by WP_007011995.1 or WP_038576232.1.
- H2O + Trehalose -> 2 D-Glucose in the cytosol. Alpha,alpha-trehalase (EC 3.2.1.28), encoded by WP_007014664.1.

Genes: WP_007014730.1, WP_038576934.1, WP_039857764.1, WP_007014395.1, WP_081474058.1, WP_007015242.1, WP_038575979.1, WP_007013522.1, WP_007012388.1, WP_007014414.1, WP_007012504.1, WP_007012994.1, WP_007014056.1, WP_007015342.1, WP_007015988.1, WP_007013736.1, WP_038577470.1, WP_007011143.1, WP_007013556.1, WP_007014505.1, WP_007015227.1, WP_052117987.1, WP_052117994.1, WP_039858146.1, WP_007015354.1, WP_007013180.1, WP_038575814.1, WP_007014265.1, WP_007012282.1, WP_007014165.1, WP_007013228.1, WP_081976344.1, WP_007014618.1, WP_007011416.1, WP_007012561.1, WP_007015143.1, WP_007011129.1, WP_007015984.1, WP_007015091.1, WP_038576396.1, WP_039857731.1, WP_081473892.1, WP_081474030.1, WP_007014702.1, WP_007014173.1, WP_007016015.1, WP_007011733.1, WP_007013187.1, WP_007012914.1, WP_007013694.1, WP_007011280.1, WP_039858129.1, WP_007014858.1, WP_007014859.1, WP_007015982.1, WP_039857734.1, WP_007014716.1, WP_007014715.1, WP_039858233.1, WP_007014717.1, WP_007011292.1, WP_007012823.1, WP_007015386.1, WP_007015396.1, WP_038576232.1, WP_007011001.1, WP_007013940.1, WP_052117848.1, WP_007014547.1, WP_007013628.1, WP_007011995.1, WP_007014664.1, WP_007013112.1, WP_007011519.1, WP_007011998.1, WP_007012007.1, WP_007012015.1, WP_007012046.1, WP_007015822.1, WP_038575668.1, WP_052118060.1